# Solute transport > carrier-mediated transport > APC superfamily > SulP family > molybdate transporter (MOT)

Organism: Arabidopsis thaliana
Source: MapMan bin assignment (PLAZA 5.0)

Genes assigned to this bin (2):
- MOT1 (molybdate transporter 1)
- MOT2 (sulfate transmembrane transporter)

Identifier: 24.2.3.1.2
Parent bin: Solute transport > carrier-mediated transport > APC superfamily > SulP family
